# RNA biosynthesis > DNA-dependent RNA polymerase (Pol) complexes > Pol IV catalytic components > subunit 2

Organism: Spirodela polyrhiza
Source: MapMan bin assignment (PLAZA 5.0)

Genes assigned to this bin (1):
- Spipo15G0003500

Identifier: 15.1.4.2
Parent bin: RNA biosynthesis > DNA-dependent RNA polymerase (Pol) complexes > Pol IV catalytic components
